Glycine biosynthesis I

Organism: Cannabis sativa
Source: Plant Reactome R-CSC-1119311; GO: glycine biosynthetic process (GO:0006545)

Inferred computationally, by protein orthology, from the curated rice pathway; names of forms and residue numbers follow that pathway's proteins.

Part of: Amino acid biosynthesis

Steps:

Reaction 1: Glycine hydroxymethyltransferase
Equation: L-Ser + THF => 5,10-methylene-THF + Gly + H2O
Takes place in: cytosol
Catalyst: Homologues of SHMT [mitochondrial matrix], glycine hydroxymethyltransferase activity (EC 2.1.2.1)
Where:
  L-Ser = L-serine zwitterion
  THF = (6S)-5,6,7,8-tetrahydrofolate(2-)
  5,10-methylene-THF = (6R)-5,10-methylenetetrahydrofolic acid
  Gly = glycine zwitterion
  Homologues of SHMT = any of evm.TU.08.1160, LOC115699010
Follows, from another pathway: dihydrofolate reductase (in Tetrahydrofolate biosynthesis I)
Leads on, in another pathway, to: folylpolyglutamate synthetase (in Folate polyglutamylation I); Formate--tetrahydrofolate ligase (in Folate polyglutamylation I); a 5,10-methylene-tetrahydrofolate+L-glutamate+ATP->a 5,10-methylene-tetrahydrofolate+phosphate+ADP (in Folate polyglutamylation I)

Participating genes (2): LOC115699010, evm.TU.08.1160